A KEGG organism pathway
Organism: Campylobacter curvus (Prokaryotes > Bacteria > Campylobacterota > Campylobacter)
Derived from the reference map by orthology, which does not show that the pathway is active here.

Reaction sequence 1
1) GTP => Formamidopyrimidine nucleoside triphosphate. GTP + H2O <=> Formamidopyrimidine nucleoside triphosphate (R00428, EC 3.5.4.16). Catalysed by GTP cyclohydrolase IA: folE (CCV52592_1496); GTP cyclohydrolase I: CCV52592_0285.
2) Formamidopyrimidine nucleoside triphosphate => 2,5-Diaminopyrimidine nucleoside triphosphate. Formamidopyrimidine nucleoside triphosphate + H2O <=> 2,5-Diaminopyrimidine nucleoside triphosphate + Formate (R05046, EC 3.5.4.16). Catalysed by GTP cyclohydrolase IA: folE; GTP cyclohydrolase I: CCV52592_0285.
3) 2,5-Diaminopyrimidine nucleoside triphosphate <=> 2,5-Diamino-6-(5'-triphosphoryl-3',4'-trihydroxy-2'-oxopentyl)-amino-4-oxopyrimidine (R05048, EC 3.5.4.16). Catalysed by GTP cyclohydrolase IA: folE; GTP cyclohydrolase I: CCV52592_0285.
4) 2,5-Diamino-6-(5'-triphosphoryl-3',4'-trihydroxy-2'-oxopentyl)-amino-4-oxopyrimidine => 7,8-Dihydroneopterin 3'-triphosphate. 7,8-Dihydroneopterin 3'-triphosphate + H2O <=> 2,5-Diamino-6-(5'-triphosphoryl-3',4'-trihydroxy-2'-oxopentyl)-amino-4-oxopyrimidine (R04639, EC 3.5.4.16). Catalysed by GTP cyclohydrolase IA: folE; GTP cyclohydrolase I: CCV52592_0285.
5) 7,8-Dihydroneopterin 3'-triphosphate => 6-Carboxy-5,6,7,8-tetrahydropterin. 7,8-Dihydroneopterin 3'-triphosphate + H2O <=> 6-Carboxy-5,6,7,8-tetrahydropterin + Acetaldehyde + Triphosphate (R09959, EC 4.1.2.50). Catalysed by 6-pyruvoyltetrahydropterin/6-carboxytetrahydropterin synthase: queD (CCV52592_0824).
6) 6-Carboxy-5,6,7,8-tetrahydropterin => 7-Carboxy-7-carbaguanine. 6-Carboxy-5,6,7,8-tetrahydropterin <=> 7-Carboxy-7-carbaguanine + Ammonia (R10002, EC 4.3.99.3). Catalysed by 7-carboxy-7-deazaguanine synthase: queE (CCV52592_0823).
7) 7-Carboxy-7-carbaguanine => 7-Cyano-7-carbaguanine. 2 ATP + Ammonia + 7-Carboxy-7-carbaguanine <=> 2 AMP + 2 Diphosphate + 7-Cyano-7-carbaguanine (R09978, EC 6.3.4.20). Catalysed by 7-cyano-7-deazaguanine synthase: queC (CCV52592_0448).
8) 7-Cyano-7-carbaguanine => 7-Aminomethyl-7-carbaguanine. 7-Aminomethyl-7-carbaguanine + 2 NADP+ <=> 7-Cyano-7-carbaguanine + 2 NADPH + 2 H+ (R07605, EC 1.7.1.13). Catalysed by 7-cyano-7-deazaguanine reductase: queF (CCV52592_2053).

Reaction sequence 2
1) GTP => (8S)-3',8-Cyclo-7,8-dihydroguanosine 5'-triphosphate. GTP + S-Adenosyl-L-methionine + Reduced acceptor <=> (8S)-3',8-Cyclo-7,8-dihydroguanosine 5'-triphosphate + 5'-Deoxyadenosine + L-Methionine + Acceptor (R09394, EC 4.1.99.22). Catalysed by GTP 3',8-cyclase: moaA (CCV52592_0822).
2) (8S)-3',8-Cyclo-7,8-dihydroguanosine 5'-triphosphate => Precursor Z. (8S)-3',8-Cyclo-7,8-dihydroguanosine 5'-triphosphate + H2O <=> Precursor Z + Diphosphate (R11372, EC 4.6.1.17). Catalysed by cyclic pyranopterin monophosphate synthase: moaC (CCV52592_0664).
3) Precursor Z => Molybdopterin. Precursor Z + 2 Thiocarboxy-[sulfur-carrier protein] <=> Molybdopterin + 2 Sulfur-carrier protein (R09395, EC 2.8.1.12). Catalysed by molybdopterin synthase catalytic subunit: moaE (CCV52592_0399).
4) Molybdopterin => Adenylated molybdopterin. ATP + Molybdopterin <=> Diphosphate + Adenylated molybdopterin (R09726, EC 2.7.7.75). Catalysed by molybdopterin adenylyltransferase: mogA (CCV52592_1069).
5) Adenylated molybdopterin => Molybdoenzyme molybdenum cofactor. Adenylated molybdopterin + Molybdate <=> Molybdoenzyme molybdenum cofactor + AMP + H2O (R09735, EC 2.10.1.1). Catalysed by molybdopterin molybdotransferase: moeA2 (CCV52592_0404), moeA1 (CCV52592_1093).

Reaction sequence 3 (genes listed for only part of it)
1) GTP => Formamidopyrimidine nucleoside triphosphate. Reaction R00428 (folE, CCV52592_0285), as in step 1 of reaction sequence 1.
2) Formamidopyrimidine nucleoside triphosphate => 2,5-Diaminopyrimidine nucleoside triphosphate. Reaction R05046 (folE, CCV52592_0285), as in step 2 of reaction sequence 1.
3) 2,5-Diaminopyrimidine nucleoside triphosphate => 2,5-Diamino-6-(5'-triphosphoryl-3',4'-trihydroxy-2'-oxopentyl)-amino-4-oxopyrimidine. Reaction R05048 (folE, CCV52592_0285), as in step 3 of reaction sequence 1.
4) 2,5-Diamino-6-(5'-triphosphoryl-3',4'-trihydroxy-2'-oxopentyl)-amino-4-oxopyrimidine => 7,8-Dihydroneopterin 3'-triphosphate. Reaction R04639 (folE, CCV52592_0285), as in step 4 of reaction sequence 1.
5) 7,8-Dihydroneopterin 3'-triphosphate => Dihydroneopterin phosphate. Reaction R04638. No gene is listed for this step.
6) Dihydroneopterin phosphate => 7,8-Dihydroneopterin. Reaction R04621. No gene is listed for this step.
7) 7,8-Dihydroneopterin => 6-(Hydroxymethyl)-7,8-dihydropterin. 7,8-Dihydroneopterin <=> Glycolaldehyde + 6-(Hydroxymethyl)-7,8-dihydropterin (R03504, EC 4.1.2.25). Catalysed by 7,8-dihydroneopterin aldolase/epimerase/oxygenase: folB (CCV52592_1694).
8) 6-(Hydroxymethyl)-7,8-dihydropterin => 6-Hydroxymethyl-7,8-dihydropterin diphosphate. ATP + 6-(Hydroxymethyl)-7,8-dihydropterin <=> AMP + 6-Hydroxymethyl-7,8-dihydropterin diphosphate (R03503, EC 2.7.6.3). Catalysed by 2-amino-4-hydroxy-6-hydroxymethyldihydropteridine diphosphokinase: folK (CCV52592_0366).
9) From the product of step 7: 6-(Hydroxymethyl)-7,8-dihydropterin => Dihydropteroate. 6-(Hydroxymethyl)-7,8-dihydropterin + 4-Aminobenzoate <=> Dihydropteroate + H2O (R03066, EC 2.5.1.15). Catalysed by dihydropteroate synthase: folP (CCV52592_1567).
10) From the product of step 8: 6-Hydroxymethyl-7,8-dihydropterin diphosphate => Dihydropteroate. 6-Hydroxymethyl-7,8-dihydropterin diphosphate + 4-Aminobenzoate <=> Diphosphate + Dihydropteroate (R03067, EC 2.5.1.15). Catalysed by dihydropteroate synthase: folP.
11) Dihydropteroate => Dihydrofolate. ATP + Dihydropteroate + L-Glutamate <=> ADP + Orthophosphate + Dihydrofolate (R02237, EC 6.3.2.12, 6.3.2.17). Catalysed by dihydrofolate synthase / folylpolyglutamate synthase: folC (CCV52592_0713).
12) Dihydrofolate <=> Tetrahydrofolate. Reaction R00936 or R00939. No gene is listed for this step.

Further reactions
* GTP => 2,5-Diamino-6-(5-phospho-D-ribosylamino)pyrimidin-4(3H)-one. GTP + 4 H2O <=> Formate + 2,5-Diamino-6-(5-phospho-D-ribosylamino)pyrimidin-4(3H)-one + 2 Orthophosphate (R00425, EC 3.5.4.25). Catalysed by GTP cyclohydrolase II: ribA (CCV52592_1346); 3,4-dihydroxy 2-butanone 4-phosphate synthase / GTP cyclohydrolase II: ribAB (CCV52592_1408).
* 7,8-Dihydroneopterin 3'-triphosphate => 6-Pyruvoyltetrahydropterin. 7,8-Dihydroneopterin 3'-triphosphate <=> 6-Pyruvoyltetrahydropterin + Triphosphate (R04286, EC 4.2.3.12). Catalysed by 6-pyruvoyltetrahydropterin/6-carboxytetrahydropterin synthase: queD.
* 7,8-Dihydroneopterin => 7,8-Dihydroxanthopterin. 7,8-Dihydroneopterin + Oxygen <=> 7,8-Dihydroxanthopterin + Formate + Glycolaldehyde (R11037, EC 1.13.11.81). Catalysed by 7,8-dihydroneopterin aldolase/epimerase/oxygenase: folB.
* 7,8-Dihydroneopterin <=> 7,8-Dihydromonapterin (R11073, EC 5.1.99.8). Catalysed by 7,8-dihydroneopterin aldolase/epimerase/oxygenase: folB.
* Tetrahydrofolate <=> THF-L-glutamate. ATP + Tetrahydrofolate + L-Glutamate <=> ADP + Orthophosphate + THF-L-glutamate (R00942, EC 6.3.2.17). Catalysed by dihydrofolate synthase / folylpolyglutamate synthase: folC.
* Molybdoenzyme molybdenum cofactor => Guanylyl molybdenum cofactor. Molybdoenzyme molybdenum cofactor + GTP <=> Guanylyl molybdenum cofactor + Diphosphate (R11581, EC 2.7.7.77). Catalysed by molybdenum cofactor guanylyltransferase: mobA (CCV52592_0609).
* Chorismate => 4-Amino-4-deoxychorismate. Chorismate + L-Glutamine <=> 4-Amino-4-deoxychorismate + L-Glutamate (R01716, EC 2.6.1.85). Catalysed by para-aminobenzoate synthetase component I: pabB (CCV52592_1311).
* 4-Amino-4-deoxychorismate => 4-Aminobenzoate. 4-Amino-4-deoxychorismate <=> 4-Aminobenzoate + Pyruvate (R05553, EC 4.1.3.38). Catalysed by 4-amino-4-deoxychorismate lyase: CCV52592_1310.
* THF-polyglutamate <=> THF-polyglutamate. ATP + THF-polyglutamate(n) + L-Glutamate <=> ADP + Orthophosphate + THF-polyglutamate(n+1) (R04241, EC 6.3.2.17). Catalysed by dihydrofolate synthase / folylpolyglutamate synthase: folC.

Name of this pathway: Folate biosynthesis - Campylobacter curvus
KEGG pathway ccv00790
Class: Metabolism > Metabolism of cofactors and vitamins

Modules complete in this genome
* Molybdenum cofactor biosynthesis, GTP => molybdenum cofactor (M00880)
* PreQ1 biosynthesis, GTP => 7-Aminomethyl-7-deazaguanine (M00988)
